Na+-translocating NADH dehydrogenase in Leptodesmis sichuanensis A121

Genome GCF_021379005.1 (Cyanobacteriota); 1 of 7 orthologous groups present.

- NqrB, Na+-transporting NADH:ubiquinone oxidoreductase, subunit NqrB (COG1805; EC 7.2.1.1): KIK02_RS10450 (WP_233748512.1, 296 aa)
Not found in this genome: NqrA (COG1726), NqrC (COG2869), NqrD (COG1347), NqrE (COG2209), NqrF (COG2871), NqrM (COG2991)
